XMP biosynthesis via de novo pathway in Alkaliphilus pronyensis

Class: Purine metabolism. Proteins placed by automatic annotation (unreviewed entries).

Sub-pathway: XMP from IMP
Step 1 of 1: IMP dehydrogenase (EC 1.1.1.205). Genes: guaB (F8154_08865, A0A6I0FA92)
  IMP + NAD(+) + H2O = XMP + NADH + H(+) [RHEA:11708]
